Encephalitozoon hellem ATCC 50451
=================================

Carbohydrate-active enzymes of this genome, by CAZy family (locus or protein name [GenBank protein]).
Taxonomy ID: 27973
Lineage: cellular organisms; Eukaryota; Opisthokonta; Fungi; Fungi incertae sedis; Microsporidia; Apansporoblastina; Unikaryonidae; Encephalitozoon
Glycoside Hydrolases (GH) in 2 proteins; GlycosylTransferases (GT) in 9 proteins

GH19 (1): PFJ87_09g01600 [WEL39531.1]
GH37 (1): PFJ87_02g01590 [WEL38119.1]
GT2 (2): PFJ87_01g01430 [WEL37889.1]; PFJ87_04g01260 [WEL38452.1]
GT4 (1): PFJ87_09g01720 [WEL39543.1]
GT15 (1): PFJ87_04g01330 [WEL38459.1]
GT20 (2): PFJ87_01g00840 [WEL37830.1]; PFJ87_01g00770 [WEL37823.1]
GT39 (2): PFJ87_06g01180 (fragment) [WEL38850.1]; PFJ87_02g01520 [WEL38112.1]
GT76 (1): PFJ87_09g01360 [WEL39508.1]